Organism: Physcomitrella patens
Source: PlantRegMap
Method: promoter scan with the factor's binding motif, no further support

Genes with the motif in their promoter (1191):
Pp3c10_10040, Pp3c10_10100, Pp3c10_10290, Pp3c10_10600, Pp3c10_11020, Pp3c10_11430, Pp3c10_12150, Pp3c10_1220, Pp3c10_12250, Pp3c10_12270, Pp3c10_12410, Pp3c10_13690, Pp3c10_16031, Pp3c10_16350, Pp3c10_16400, Pp3c10_16403, Pp3c10_16540, Pp3c10_17340, Pp3c10_17360, Pp3c10_17490, Pp3c10_17510, Pp3c10_18540, Pp3c10_1890, Pp3c10_1896, Pp3c10_19280,
Pp3c10_20350, Pp3c10_20470, Pp3c10_20700, Pp3c10_22719, Pp3c10_22840, Pp3c10_22842, Pp3c10_22890, Pp3c10_23600, Pp3c10_23660, Pp3c10_2410, Pp3c10_24280, Pp3c10_2430, Pp3c10_24309, Pp3c10_3860, Pp3c10_4670, Pp3c10_5290, Pp3c10_5300, Pp3c10_6900, Pp3c10_6970, Pp3c10_7130, Pp3c10_7850, Pp3c10_8380, Pp3c11_10320, Pp3c11_10460, Pp3c11_10582,
Pp3c11_10680, Pp3c11_10950, Pp3c11_1150, Pp3c11_1179, Pp3c11_12140, Pp3c11_12150, Pp3c11_14160, Pp3c11_14300, Pp3c11_14920, Pp3c11_15860, Pp3c11_15940, Pp3c11_17050, Pp3c11_17530, Pp3c11_17710, Pp3c11_17930, Pp3c11_18080, Pp3c11_18330, Pp3c11_18810, Pp3c11_19720, Pp3c11_19850, Pp3c11_20060, Pp3c11_20260, Pp3c11_20430, Pp3c11_21120, Pp3c11_2148,
Pp3c11_21500, Pp3c11_22030, Pp3c11_22260, Pp3c11_22530, Pp3c11_23870, Pp3c11_23960, Pp3c11_24012, Pp3c11_24200, Pp3c11_24730, Pp3c11_2500, Pp3c11_25140, Pp3c11_25160, Pp3c11_25790, Pp3c11_26170, Pp3c11_26620, Pp3c11_26700, Pp3c11_26820, Pp3c11_2830, Pp3c11_3040, Pp3c11_3169, Pp3c11_3740, Pp3c11_3750, Pp3c11_5370, Pp3c11_5810, Pp3c11_6230,
Pp3c11_7220, Pp3c11_8260, Pp3c11_9550, Pp3c11_9580, Pp3c11_9670, Pp3c12_10030, Pp3c12_10790, Pp3c12_11280, Pp3c12_11340, Pp3c12_12080, Pp3c12_12860, Pp3c12_14490, Pp3c12_15129, Pp3c12_15250, Pp3c12_16420, Pp3c12_1700, Pp3c12_17180, Pp3c12_17300, Pp3c12_17410, Pp3c12_17420, Pp3c12_17990, Pp3c12_18880, Pp3c12_19070, Pp3c12_19190, Pp3c12_20950,
Pp3c12_21500, Pp3c12_21830, Pp3c12_22130, Pp3c12_22360, Pp3c12_22920, Pp3c12_22970, Pp3c12_23960, Pp3c12_2410, Pp3c12_25040, Pp3c12_25630, Pp3c12_4660, Pp3c12_5010, Pp3c12_540, Pp3c12_6090, Pp3c12_6420, Pp3c12_6500, Pp3c12_6700, Pp3c12_8920, Pp3c12_9120, Pp3c12_9240, Pp3c12_9249, Pp3c12_9400, Pp3c12_9540, Pp3c12_9550, Pp3c12_9890,
Pp3c13_10900, Pp3c13_11580, Pp3c13_12379, Pp3c13_12390, Pp3c13_12570, Pp3c13_13320, Pp3c13_13690, Pp3c13_13860, Pp3c13_14220, Pp3c13_1470, Pp3c13_14720, Pp3c13_14730, Pp3c13_14750, Pp3c13_15010, Pp3c13_15020, Pp3c13_16600, Pp3c13_16620, Pp3c13_16840, Pp3c13_16980, Pp3c13_17120, Pp3c13_18300, Pp3c13_18320, Pp3c13_18710, Pp3c13_19440, Pp3c13_19460,
Pp3c13_19650, Pp3c13_20820, Pp3c13_2096, Pp3c13_20970, Pp3c13_2130, Pp3c13_21340, Pp3c13_21730, Pp3c13_2320, Pp3c13_23540, Pp3c13_23870, Pp3c13_3890, Pp3c13_4250, Pp3c13_4290, Pp3c13_4730, Pp3c13_6849, Pp3c13_8200, Pp3c13_8440, Pp3c13_8740, Pp3c13_8820, Pp3c14_11250, Pp3c14_11420, Pp3c14_11950, Pp3c14_11960, Pp3c14_12180, Pp3c14_12310,
Pp3c14_12850, Pp3c14_14180, Pp3c14_14300, Pp3c14_14310, Pp3c14_14700, Pp3c14_1480, Pp3c14_14860, Pp3c14_1501, Pp3c14_15450, Pp3c14_15740, Pp3c14_16830, Pp3c14_16850, Pp3c14_16980, Pp3c14_17150, Pp3c14_17300, Pp3c14_18770, Pp3c14_1880, Pp3c14_19260, Pp3c14_19420, Pp3c14_19430, Pp3c14_19950, Pp3c14_20080, Pp3c14_20150, Pp3c14_20320, Pp3c14_20840,
Pp3c14_20850, Pp3c14_21330, Pp3c14_22470, Pp3c14_22510, Pp3c14_23090, Pp3c14_23570, Pp3c14_23920, Pp3c14_24020, Pp3c14_24090, Pp3c14_24190, Pp3c14_2440, Pp3c14_25709, Pp3c14_26200, Pp3c14_26250, Pp3c14_26290, Pp3c14_26340, Pp3c14_26480, Pp3c14_2960, Pp3c14_3311, Pp3c14_3670, Pp3c14_3700, Pp3c14_3970, Pp3c14_4830, Pp3c14_5240, Pp3c14_5500,
Pp3c14_5580, Pp3c14_5800, Pp3c14_6250, Pp3c14_6470, Pp3c14_7770, Pp3c14_8000, Pp3c14_9110, Pp3c14_9430, Pp3c14_9580, Pp3c15_10030, Pp3c15_1050, Pp3c15_1070, Pp3c15_12980, Pp3c15_13040, Pp3c15_1320, Pp3c15_13380, Pp3c15_13390, Pp3c15_14980, Pp3c15_14990, Pp3c15_15530, Pp3c15_16010, Pp3c15_16440, Pp3c15_17280, Pp3c15_17290, Pp3c15_17569,
Pp3c15_17590, Pp3c15_18780, Pp3c15_18970, Pp3c15_19020, Pp3c15_21000, Pp3c15_21970, Pp3c15_23158, Pp3c15_23530, Pp3c15_23940, Pp3c15_24070, Pp3c15_24170, Pp3c15_24180, Pp3c15_25660, Pp3c15_25770, Pp3c15_2870, Pp3c15_360, Pp3c15_370, Pp3c15_3820, Pp3c15_4380, Pp3c15_4900, Pp3c15_4901, Pp3c15_570, Pp3c15_7370, Pp3c15_7420, Pp3c15_7590,
Pp3c15_8210, Pp3c15_9230, Pp3c16_11390, Pp3c16_12940, Pp3c16_12950, Pp3c16_13480, Pp3c16_1500, Pp3c16_15060, Pp3c16_15634, Pp3c16_15750, Pp3c16_16480, Pp3c16_16490, Pp3c16_16550, Pp3c16_16590, Pp3c16_17020, Pp3c16_17510, Pp3c16_180, Pp3c16_18610, Pp3c16_188, Pp3c16_18920, Pp3c16_18940, Pp3c16_19110, Pp3c16_19320, Pp3c16_2020, Pp3c16_21780,
Pp3c16_21860, Pp3c16_22650, Pp3c16_2350, Pp3c16_24050, Pp3c16_25110, Pp3c16_2890, Pp3c16_300, Pp3c16_3150, Pp3c16_3270, Pp3c16_3280, Pp3c16_4161, Pp3c16_5140, Pp3c16_5160, Pp3c16_6220, Pp3c16_8700, Pp3c16_9300, Pp3c16_940, Pp3c16_9554, Pp3c16_9979, Pp3c17_1030, Pp3c17_13130, Pp3c17_13270, Pp3c17_13282, Pp3c17_14080, Pp3c17_14590,
Pp3c17_14740, Pp3c17_18650, Pp3c17_19080, Pp3c17_19540, Pp3c17_1960, Pp3c17_19830, Pp3c17_19910, Pp3c17_20120, Pp3c17_20170, Pp3c17_20680, Pp3c17_21370, Pp3c17_21600, Pp3c17_21630, Pp3c17_21660, Pp3c17_22430, Pp3c17_22939, Pp3c17_22960, Pp3c17_23500, Pp3c17_23570, Pp3c17_23590, Pp3c17_23740, Pp3c17_4440, Pp3c17_450, Pp3c17_4820, Pp3c17_5160,
Pp3c17_5410, Pp3c17_5570, Pp3c17_5840, Pp3c17_6450, Pp3c17_910, Pp3c17_9170, Pp3c17_9301, Pp3c17_9890, Pp3c18_10570, Pp3c18_1320, Pp3c18_13870, Pp3c18_14260, Pp3c18_15960, Pp3c18_16280, Pp3c18_17440, Pp3c18_17630, Pp3c18_18090, Pp3c18_19240, Pp3c18_19690, Pp3c18_20050, Pp3c18_21040, Pp3c18_21770, Pp3c18_21850, Pp3c18_2915, Pp3c18_4220,
Pp3c18_5520, Pp3c18_5680, Pp3c18_6100, Pp3c18_6510, Pp3c18_6640, Pp3c18_7460, Pp3c18_8110, Pp3c18_8800, Pp3c18_8870, Pp3c19_10180, Pp3c19_10230, Pp3c19_10440, Pp3c19_13160, Pp3c19_16860, Pp3c19_17050, Pp3c19_17609, Pp3c19_19130, Pp3c19_19970, Pp3c19_20210, Pp3c19_22330, Pp3c19_250, Pp3c19_2600, Pp3c19_4500, Pp3c19_4580, Pp3c19_4790,
Pp3c19_5460, Pp3c19_5500, Pp3c19_6540, Pp3c19_6580, Pp3c19_7560, Pp3c19_909, Pp3c19_9110, Pp3c19_9150, Pp3c19_9270, Pp3c19_9410, Pp3c19_9950, Pp3c19_9970, Pp3c1_10100, Pp3c1_10120, Pp3c1_10500, Pp3c1_11050, Pp3c1_11070, Pp3c1_12630, Pp3c1_12850, Pp3c1_14380, Pp3c1_14631, Pp3c1_15010, Pp3c1_15011, Pp3c1_15310, Pp3c1_16170,
Pp3c1_18250, Pp3c1_1860, Pp3c1_1940, Pp3c1_20100, Pp3c1_20720, Pp3c1_21300, Pp3c1_21400, Pp3c1_22180, Pp3c1_22185, Pp3c1_22660, Pp3c1_22860, Pp3c1_23030, Pp3c1_2390, Pp3c1_2450, Pp3c1_24560, Pp3c1_2460, Pp3c1_24850, Pp3c1_25430, Pp3c1_25940, Pp3c1_26750, Pp3c1_28200, Pp3c1_28730, Pp3c1_28860, Pp3c1_28880, Pp3c1_29610,
Pp3c1_29660, Pp3c1_30080, Pp3c1_30150, Pp3c1_31097, Pp3c1_31710, Pp3c1_31730, Pp3c1_32060, Pp3c1_32200, Pp3c1_32210, Pp3c1_32390, Pp3c1_32440, Pp3c1_32630, Pp3c1_32920, Pp3c1_33080, Pp3c1_33120, Pp3c1_33790, Pp3c1_34830, Pp3c1_34880, Pp3c1_35860, Pp3c1_35980, Pp3c1_36300, Pp3c1_36580, Pp3c1_370, Pp3c1_37440, Pp3c1_38560,
Pp3c1_38750, Pp3c1_40050, Pp3c1_40350, Pp3c1_40410, Pp3c1_41520, Pp3c1_41530, Pp3c1_42400, Pp3c1_5010, Pp3c1_6360, Pp3c1_6470, Pp3c1_680, Pp3c1_7460, Pp3c1_8300, Pp3c1_8320, Pp3c1_9580, Pp3c1_9850, Pp3c20_10150, Pp3c20_10210, Pp3c20_10830, Pp3c20_11960, Pp3c20_12070, Pp3c20_12680, Pp3c20_13220, Pp3c20_13310, Pp3c20_13520,
Pp3c20_13658, Pp3c20_14, Pp3c20_14020, Pp3c20_14280, Pp3c20_14730, Pp3c20_15600, Pp3c20_15730, Pp3c20_160, Pp3c20_16340, Pp3c20_16530, Pp3c20_17010, Pp3c20_17850, Pp3c20_18280, Pp3c20_18310, Pp3c20_19160, Pp3c20_19940, Pp3c20_20280, Pp3c20_20284, Pp3c20_22450, Pp3c20_22800, Pp3c20_22810, Pp3c20_23240, Pp3c20_23270, Pp3c20_23430, Pp3c20_23490,
Pp3c20_25, Pp3c20_2540, Pp3c20_2620, Pp3c20_303, Pp3c20_6190, Pp3c20_7480, Pp3c20_760, Pp3c20_7870, Pp3c20_8620, Pp3c20_8650, Pp3c20_88, Pp3c20_9970, Pp3c21_10530, Pp3c21_10540, Pp3c21_10640, Pp3c21_10950, Pp3c21_11470, Pp3c21_11730, Pp3c21_1200, Pp3c21_12020, Pp3c21_12080, Pp3c21_13210, Pp3c21_13720, Pp3c21_13723, Pp3c21_1385,
Pp3c21_14400, Pp3c21_14790, Pp3c21_15360, Pp3c21_15900, Pp3c21_16590, Pp3c21_16640, Pp3c21_18160, Pp3c21_18320, Pp3c21_19080, Pp3c21_19360, Pp3c21_19490, Pp3c21_19630, Pp3c21_2240, Pp3c21_22490, Pp3c21_4710, Pp3c21_4880, Pp3c21_4950, Pp3c21_520, Pp3c21_5260, Pp3c21_6410, Pp3c21_660, Pp3c21_6790, Pp3c21_7100, Pp3c21_7106, Pp3c21_8970,
Pp3c21_8990, Pp3c21_9380, Pp3c21_9690, Pp3c22_10270, Pp3c22_1050, Pp3c22_1060, Pp3c22_11510, Pp3c22_1210, Pp3c22_12650, Pp3c22_12670, Pp3c22_1330, Pp3c22_13450, Pp3c22_14530, Pp3c22_14960, Pp3c22_16960, Pp3c22_17580, Pp3c22_17660, Pp3c22_17670, Pp3c22_17850, Pp3c22_1880, Pp3c22_19820, Pp3c22_20050, Pp3c22_20080, Pp3c22_21030, Pp3c22_21730,
Pp3c22_21740, Pp3c22_2750, Pp3c22_3260, Pp3c22_650, Pp3c22_7690, Pp3c22_8490, Pp3c22_8840, Pp3c23_10020, Pp3c23_10310, Pp3c23_10559, Pp3c23_11080, Pp3c23_11380, Pp3c23_13630, Pp3c23_13940, Pp3c23_15250, Pp3c23_15260, Pp3c23_15390, Pp3c23_15890, Pp3c23_16670, Pp3c23_16870, Pp3c23_17770, Pp3c23_18110, Pp3c23_1860, Pp3c23_19470, Pp3c23_21780,
Pp3c23_22050, Pp3c23_2990, Pp3c23_490, Pp3c23_6540, Pp3c23_7140, Pp3c23_7144, Pp3c23_8640, Pp3c23_8800, Pp3c23_8960, Pp3c23_9380, Pp3c23_9770, Pp3c23_9790, Pp3c23_9811, Pp3c23_9860, Pp3c23_9870, Pp3c23_9880, Pp3c24_10110, Pp3c24_10620, Pp3c24_13900, Pp3c24_1420, Pp3c24_14440, Pp3c24_15320, Pp3c24_16120, Pp3c24_19150, Pp3c24_20780,
Pp3c24_5050, Pp3c24_5990, Pp3c24_6130, Pp3c24_6200, Pp3c24_6320, Pp3c24_6530, Pp3c24_89, Pp3c24_9090, Pp3c24_9140, Pp3c24_9660, Pp3c25_10250, Pp3c25_10264, Pp3c25_12120, Pp3c25_12660, Pp3c25_12850, Pp3c25_13880, Pp3c25_14930, Pp3c25_14960, Pp3c25_15269, Pp3c25_15300, Pp3c25_160, Pp3c25_1840, Pp3c25_2730, Pp3c25_40, Pp3c25_4290,
Pp3c25_4920, Pp3c25_5040, Pp3c25_5880, Pp3c25_610, Pp3c25_6290, Pp3c25_6370, Pp3c25_660, Pp3c25_6990, Pp3c25_8320, Pp3c25_8670, Pp3c25_90, Pp3c26_10620, Pp3c26_10910, Pp3c26_10970, Pp3c26_11780, Pp3c26_13840, Pp3c26_2060, Pp3c26_2490, Pp3c26_3230, Pp3c26_3340, Pp3c26_350, Pp3c26_3830, Pp3c26_4220, Pp3c26_4450, Pp3c26_4540,
Pp3c26_4770, Pp3c26_5200, Pp3c26_5320, Pp3c26_5370, Pp3c26_5450, Pp3c26_6700, Pp3c26_7180, Pp3c26_8090, Pp3c26_8600, Pp3c27_1700, Pp3c27_1720, Pp3c27_1790, Pp3c27_1800, Pp3c27_1820, Pp3c27_2280, Pp3c27_2480, Pp3c27_2610, Pp3c27_2630, Pp3c27_2640, Pp3c27_2650, Pp3c27_2877, Pp3c27_2890, Pp3c27_290, Pp3c27_2940, Pp3c27_3390,
Pp3c27_4260, Pp3c27_4530, Pp3c27_4700, Pp3c27_4830, Pp3c27_5800, Pp3c27_5820, Pp3c27_5920, Pp3c27_5980, Pp3c27_6310, Pp3c27_6600, Pp3c27_6710, Pp3c27_7220, Pp3c27_8200, Pp3c27_8220, Pp3c27_8310, Pp3c27_8350, Pp3c2_10230, Pp3c2_11020, Pp3c2_12660, Pp3c2_12740, Pp3c2_13860, Pp3c2_14400, Pp3c2_14950, Pp3c2_15020, Pp3c2_15250,
Pp3c2_15480, Pp3c2_15970, Pp3c2_1680, Pp3c2_17070, Pp3c2_17390, Pp3c2_18450, Pp3c2_18510, Pp3c2_18560, Pp3c2_18570, Pp3c2_19570, Pp3c2_19690, Pp3c2_19940, Pp3c2_21553, Pp3c2_21660, Pp3c2_21970, Pp3c2_22310, Pp3c2_22950, Pp3c2_23200, Pp3c2_24120, Pp3c2_24860, Pp3c2_2520, Pp3c2_25930, Pp3c2_26060, Pp3c2_26550, Pp3c2_26700,
Pp3c2_27090, Pp3c2_27130, Pp3c2_27480, Pp3c2_27550, Pp3c2_28040, Pp3c2_28280, Pp3c2_29610, Pp3c2_29630, Pp3c2_30230, Pp3c2_30820, Pp3c2_30960, Pp3c2_31020, Pp3c2_31280, Pp3c2_31290, Pp3c2_32580, Pp3c2_33410, Pp3c2_34520, Pp3c2_3470, Pp3c2_34940, Pp3c2_35010, Pp3c2_37680, Pp3c2_37860, Pp3c2_38110, Pp3c2_38120, Pp3c2_4420,
Pp3c2_5398, Pp3c2_5399, Pp3c2_5400, Pp3c2_590, Pp3c2_5910, Pp3c2_6440, Pp3c2_6500, Pp3c2_6690, Pp3c2_7400, Pp3c2_8360, Pp3c2_9350, Pp3c2_9870, Pp3c3_10180, Pp3c3_1020, Pp3c3_10260, Pp3c3_10560, Pp3c3_10600, Pp3c3_11730, Pp3c3_12030, Pp3c3_12090, Pp3c3_12279, Pp3c3_12870, Pp3c3_13220, Pp3c3_13480, Pp3c3_13660,
Pp3c3_13971, Pp3c3_14940, Pp3c3_15370, Pp3c3_15380, Pp3c3_1620, Pp3c3_16290, Pp3c3_17750, Pp3c3_17780, Pp3c3_18750, Pp3c3_19360, Pp3c3_20410, Pp3c3_20420, Pp3c3_2060, Pp3c3_20850, Pp3c3_20930, Pp3c3_21530, Pp3c3_21830, Pp3c3_22430, Pp3c3_22440, Pp3c3_22820, Pp3c3_23360, Pp3c3_24340, Pp3c3_25720, Pp3c3_26029, Pp3c3_26340,
Pp3c3_27560, Pp3c3_27570, Pp3c3_2820, Pp3c3_2840, Pp3c3_28930, Pp3c3_29470, Pp3c3_30930, Pp3c3_32970, Pp3c3_33010, Pp3c3_33270, Pp3c3_34770, Pp3c3_35620, Pp3c3_35720, Pp3c3_36100, Pp3c3_37360, Pp3c3_37400, Pp3c3_37470, Pp3c3_37497, Pp3c3_38100, Pp3c3_4090, Pp3c3_5150, Pp3c3_5170, Pp3c3_5204, Pp3c3_5210, Pp3c3_5260,
Pp3c3_5940, Pp3c3_7060, Pp3c3_7440, Pp3c3_760, Pp3c3_7840, Pp3c3_8000, Pp3c3_8340, Pp3c3_880, Pp3c3_884, Pp3c3_8880, Pp3c3_890, Pp3c3_9180, Pp3c3_9730, Pp3c3_9740, Pp3c4_10090, Pp3c4_11180, Pp3c4_11370, Pp3c4_1170, Pp3c4_12030, Pp3c4_12160, Pp3c4_12360, Pp3c4_12600, Pp3c4_12680, Pp3c4_1360, Pp3c4_13980,
Pp3c4_14360, Pp3c4_15060, Pp3c4_17150, Pp3c4_17220, Pp3c4_17520, Pp3c4_17670, Pp3c4_17890, Pp3c4_19810, Pp3c4_19910, Pp3c4_19960, Pp3c4_20771, Pp3c4_2130, Pp3c4_21750, Pp3c4_22690, Pp3c4_23970, Pp3c4_24360, Pp3c4_24670, Pp3c4_25050, Pp3c4_25210, Pp3c4_26070, Pp3c4_27749, Pp3c4_27760, Pp3c4_29860, Pp3c4_30520, Pp3c4_31220,
Pp3c4_31450, Pp3c4_32079, Pp3c4_3530, Pp3c4_6620, Pp3c4_7560, Pp3c4_7680, Pp3c4_7880, Pp3c4_9690, Pp3c5_10, Pp3c5_11060, Pp3c5_11069, Pp3c5_11090, Pp3c5_11710, Pp3c5_12130, Pp3c5_12440, Pp3c5_13360, Pp3c5_14840, Pp3c5_15010, Pp3c5_1570, Pp3c5_15750, Pp3c5_16240, Pp3c5_19810, Pp3c5_20390, Pp3c5_21170, Pp3c5_22480,
Pp3c5_23480, Pp3c5_26340, Pp3c5_26350, Pp3c5_26410, Pp3c5_26930, Pp3c5_28420, Pp3c5_3300, Pp3c5_3420, Pp3c5_3740, Pp3c5_3920, Pp3c5_4990, Pp3c5_5006, Pp3c5_6300, Pp3c5_6560, Pp3c5_6570, Pp3c5_6960, Pp3c5_8450, Pp3c5_8810, Pp3c5_9670, Pp3c6_11140, Pp3c6_11380, Pp3c6_12040, Pp3c6_13460, Pp3c6_13890, Pp3c6_1480,
Pp3c6_16630, Pp3c6_17550, Pp3c6_17560, Pp3c6_18430, Pp3c6_18530, Pp3c6_20800, Pp3c6_21500, Pp3c6_21850, Pp3c6_22250, Pp3c6_23000, Pp3c6_23420, Pp3c6_24460, Pp3c6_24490, Pp3c6_24570, Pp3c6_25080, Pp3c6_25220, Pp3c6_25680, Pp3c6_2600, Pp3c6_26190, Pp3c6_27590, Pp3c6_28600, Pp3c6_28770, Pp3c6_29375, Pp3c6_3470, Pp3c6_3480,
Pp3c6_3580, Pp3c6_4020, Pp3c6_5340, Pp3c6_5840, Pp3c6_6020, Pp3c6_6210, Pp3c6_7350, Pp3c6_7970, Pp3c6_8240, Pp3c6_9090, Pp3c6_9900, Pp3c7_1040, Pp3c7_10820, Pp3c7_10830, Pp3c7_11870, Pp3c7_12200, Pp3c7_12670, Pp3c7_1350, Pp3c7_13570, Pp3c7_14020, Pp3c7_14180, Pp3c7_15020, Pp3c7_15024, Pp3c7_15070, Pp3c7_17130,
Pp3c7_17610, Pp3c7_17611, Pp3c7_180, Pp3c7_18380, Pp3c7_18750, Pp3c7_20950, Pp3c7_21940, Pp3c7_22090, Pp3c7_23730, Pp3c7_24709, Pp3c7_250, Pp3c7_25150, Pp3c7_25180, Pp3c7_2660, Pp3c7_27059, Pp3c7_2940, Pp3c7_2970, Pp3c7_3290, Pp3c7_3310, Pp3c7_3330, Pp3c7_400, Pp3c7_430, Pp3c7_4510, Pp3c7_4810, Pp3c7_5080,
Pp3c7_5170, Pp3c7_5320, Pp3c7_5340, Pp3c7_550, Pp3c7_551, Pp3c7_5920, Pp3c7_6600, Pp3c7_7030, Pp3c7_7390, Pp3c7_8430, Pp3c7_8560, Pp3c7_8630, Pp3c7_9160, Pp3c7_960, Pp3c8_10220, Pp3c8_11670, Pp3c8_1220, Pp3c8_12290, Pp3c8_12340, Pp3c8_12344, Pp3c8_12390, Pp3c8_12400, Pp3c8_13190, Pp3c8_13750, Pp3c8_14310,
Pp3c8_1481, Pp3c8_15110, Pp3c8_15380, Pp3c8_15630, Pp3c8_15640, Pp3c8_1580, Pp3c8_16170, Pp3c8_16520, Pp3c8_16550, Pp3c8_1670, Pp3c8_16760, Pp3c8_17090, Pp3c8_18050, Pp3c8_18470, Pp3c8_18880, Pp3c8_18950, Pp3c8_18970, Pp3c8_20370, Pp3c8_20380, Pp3c8_21910, Pp3c8_22780, Pp3c8_24280, Pp3c8_2680, Pp3c8_2850, Pp3c8_3260,
Pp3c8_3920, Pp3c8_5520, Pp3c8_5880, Pp3c8_6230, Pp3c8_6290, Pp3c8_6580, Pp3c8_6680, Pp3c8_7340, Pp3c9_1080, Pp3c9_1090, Pp3c9_11160, Pp3c9_11740, Pp3c9_12500, Pp3c9_1400, Pp3c9_14687, Pp3c9_1560, Pp3c9_15950, Pp3c9_16690, Pp3c9_16700, Pp3c9_16849, Pp3c9_16860, Pp3c9_17580, Pp3c9_17760, Pp3c9_18360, Pp3c9_18520,
Pp3c9_1890, Pp3c9_19470, Pp3c9_19480, Pp3c9_19570, Pp3c9_20180, Pp3c9_20950, Pp3c9_22160, Pp3c9_22400, Pp3c9_2340, Pp3c9_24150, Pp3c9_24180, Pp3c9_24250, Pp3c9_24430, Pp3c9_2830, Pp3c9_3240, Pp3c9_3840, Pp3c9_4450, Pp3c9_4460, Pp3c9_4650, Pp3c9_5760, Pp3c9_5950, Pp3c9_6317, Pp3c9_6780, Pp3c9_720, Pp3c9_7970,
Pp3c9_8100, Pp3c9_8130, Pp3c9_8440, Pp3s1034_30, Pp3s1034_40, Pp3s1097_21, Pp3s1105_20, Pp3s1176_20, Pp3s1176_21, Pp3s128_50, Pp3s169_74, Pp3s34_350, Pp3s34_391, Pp3s877_36, Pp3s959_40, Sig2

Regulon: Pp3c13_15030 targets
